Plant polysaccharide degradation in Bifidobacterium adolescentis ERR1022366
Subsystem of AGORA2 Bifidobacterium adolescentis ERR1022366, a genome-scale metabolic model of Bifidobacterium adolescentis ERR1022366, version 2.01. It holds 14 reactions and 5 genes.

1. arabinotriose arabinosidase (ARABASE3e), EC 3.2.1.55
   Arabinotriose + 2 H2O => 3 L-arabinose  (extracellular space)
   Genes: ERR1022366.contigs.RAST.CDS.190

2. Arabinogalactan degradation by beta-galactosidase, endo-arabinofuranosidase and beta-glucuronidase, extracellular/periplasmatic (ARABINOGALASEe), EC 3.2.1.23, 3.2.1.99, 3.2.1.31
   Larch arabinogalactan + 659 H2O => 92 L-arabinose + 552 D-Galactose + 15 D-glucuronate + 15 H+  (extracellular space)

3. Arabinoxylan degradation, gut microbiota specific (ARABINOXYL_DEGe)
   Arabinoxylan + 53 H2O => 18 L-arabinose + 3 D-Galactose + 3 D-glucose + 30 aldehydo-D-xylose  (extracellular space)

4. Inulin degradation by beta-2->1-fructanase (INULINASE)
   29 H2O + Chicory inulin => 29 D-Fructose + D-glucose  (cytosol)

5. Beta-2-1 fructan degradation, extracellular (KESTOASEe), EC 3.2.1.65
   2 H2O + Kestose (2 fru, 1 glc inulin-type fructo-oligosaccharide) => 2 D-Fructose + D-glucose  (extracellular space)

6. Beta-2-1 fructan degradation, extracellular (KESTOPTASEe), EC 3.2.1.65
   4 H2O + Kestopentaose (4 fru, 1 glc inulin-type fructo-oligosaccharide) => 4 D-Fructose + D-glucose  (extracellular space)

7. Beta-2-1 fructan degradation, extracellular (KESTOTTRASEe), EC 3.2.1.65
   3 H2O + Kestotetraose (3 fru, 1 glc inulin-type fructo-oligosaccharide) => 3 D-Fructose + D-glucose  (extracellular space)

8. a-galactosidase (stachyose) (STYSGH), EC 3.2.1.22
   H2O + Stachyose <=> D-Galactose + Raffinose  (cytosol)
   Genes: ERR1022366.contigs.RAST.CDS.51 or ERR1022366.contigs.RAST.CDS.187

9. Raffinose galactohydrolase (RAFGH), EC 3.2.1.22
   H2O + Raffinose => D-Galactose + Sucrose  (cytosol)
   Genes: ERR1022366.contigs.RAST.CDS.51 or ERR1022366.contigs.RAST.CDS.187

10. sucrose hydrolyzing enzyme (SUCR), EC 3.2.1.26
   H2O + Sucrose => D-Fructose + D-glucose  (cytosol)
   Genes: ERR1022366.contigs.RAST.CDS.46

11. raffinose hydrolyzing enzyme (RAFH), EC 3.2.1.26
   H2O + Raffinose => D-Fructose + Melibiose  (cytosol)
   Genes: ERR1022366.contigs.RAST.CDS.789

12. a-galactosidase (melibiose) (GALS3), EC 3.2.1.22
   H2O + Melibiose => D-Galactose + D-glucose  (cytosol)
   Genes: ERR1022366.contigs.RAST.CDS.51 or ERR1022366.contigs.RAST.CDS.187

13. Xylan degradation, assumed extracellular (XYLAN_DEGe), EC 3.2.1.8
   527 H2O + Oat spelt xylan => 528 aldehydo-D-xylose  (extracellular space)

14. Xylotetraose degradation (XYLOTTR_DEG)
   4 H2O + Xylooligosaccharide, xylotetraose => 4 aldehydo-D-xylose  (cytosol)

Genes: ERR1022366.contigs.RAST.CDS.190, ERR1022366.contigs.RAST.CDS.51, ERR1022366.contigs.RAST.CDS.187, ERR1022366.contigs.RAST.CDS.789, ERR1022366.contigs.RAST.CDS.46